Butanoate metabolism - Haemophilus pittmaniae
KEGG pathway hpit00650
Organism: Haemophilus pittmaniae (Prokaryotes > Bacteria > other Gammaproteobacteria > Haemophilus)
Projected from a reference pathway through KEGG orthologs, so not all of it need apply to this organism.
Class: Metabolism > Carbohydrate metabolism

## Reactions
- Succinate <=> Fumarate. Quinone + Succinate <=> Hydroquinone + Fumarate (R02164, EC 1.3.5.1). Catalysed by succinate dehydrogenase iron-sulfur subunit: frdB (NCTC13334_00172); succinate dehydrogenase subunit C: frdC (NCTC13334_00173); succinate dehydrogenase subunit D: frdD (NCTC13334_00174).
- Pyruvate => Acetyl-CoA. Acetyl-CoA + Formate <=> CoA + Pyruvate (R00212, EC 2.3.1.54). Catalysed by formate C-acetyltransferase: pflB (NCTC13334_00309).
- Pyruvate => (S)-2-Acetolactate. (S)-2-Acetolactate + CO2 <=> 2 Pyruvate (R00226, EC 2.2.1.6). Catalysed by acetolactate synthase I/II/III large subunit: ilvG (NCTC13334_00667), ilvI (NCTC13334_01326); acetolactate synthase I/III small subunit: ilvH (NCTC13334_01327); acetolactate synthase II small subunit: ilvM (NCTC13334_00666).
- Butanal => Butanoyl-CoA. Butanal + CoA + NAD+ <=> Butanoyl-CoA + NADH + H+ (R01172, EC 1.2.1.10). Catalysed by acetaldehyde dehydrogenase / alcohol dehydrogenase: adhE (NCTC13334_01264).
